Organism: Neisseria flavescens NRL30031/H210. Proteins placed by automatic annotation (unreviewed entries).

Member: UDP-3-O-(3-hydroxymyristoyl)glucosamine N-acyltransferase (EC 2.3.1.191). Genes: lpxD (NEIFLAOT_02099, C0EQ59)
  a UDP-3-O-[(3R)-3-hydroxyacyl]-alpha-D-glucosamine + a (3R)-hydroxyacyl-[ACP] = a UDP-2-N,3-O-bis[(3R)-3-hydroxyacyl]-alpha-D-glucosamine + holo-[ACP] + H(+) [RHEA:53836]
Member: lipid-A-disaccharide synthase (EC 2.4.1.182). Genes: lpxB (NEIFLAOT_02105, C0EQ64)
  a lipid X + a UDP-2-N,3-O-bis[(3R)-3-hydroxyacyl]-alpha-D-glucosamine = a lipid A disaccharide + UDP + H(+) [RHEA:67828]

Pathway: LPS lipid A biosynthesis (bacterial outer membrane biogenesis) in Neisseria flavescens NRL30031/H210.
